Arginine and proline metabolism in Meiothermus ruber DSM 1279
Subsystem of EMBL GEMs Meiothermus ruber DSM 1279, a genome-scale metabolic model of Meiothermus ruber DSM 1279. It holds 32 reactions and 41 genes.
The model file names no subsystems; reactions are grouped by the subsystem or pathway that their identifiers have in BiGG, VMH, KEGG or MetaCyc, so a group may be only a fragment of its pathway.

1. Acetylornithine deacetylase (ACODA), EC 3.5.1.16
   N2-Acetyl-L-ornithine + H2O → Acetate + Ornithine  (cytosol)
   Genes: WP_013012327.1 or WP_013013089.1

2. Ornithine carbamoyltransferase (OCBT), EC 2.1.3.3
   Carbamoyl phosphate + Ornithine ⇌ L-Citrulline + H+ + Phosphate  (cytosol)
   Genes: WP_013015190.1

3. Argininosuccinate synthase (ARGSS), EC 6.3.4.5
   L-Aspartate + ATP + L-Citrulline → AMP + N(omega)-(L-Arginino)succinate + H+ + Diphosphate  (cytosol)
   Genes: WP_013014812.1 or WP_013014945.1

4. Argininosuccinate lyase (ARGSL), EC 4.3.2.1
   N(omega)-(L-Arginino)succinate ⇌ L-Arginine + Fumarate  (cytosol)
   Genes: WP_013014947.1 or WP_013014983.1

5. Arginine decarboxylase (ARGDC), EC 4.1.1.19
   L-Arginine + H+ → Agmatine + CO2  (cytosol)
   Genes: WP_015586651.1

6. Agmatinase (AGMT), EC 3.5.3.11
   Agmatine + H2O → Putrescine + Urea  (cytosol)
   Genes: WP_013013330.1

7. Putrescine Transaminase (PTRCTA), EC 2.6.1.82
   2-Oxoglutarate + Putrescine → 4-Aminobutanal + L-Glutamate  (cytosol)
   Genes: WP_013013844.1

8. Aminobutyraldehyde dehydrogenase (ABUTD), EC 1.2.1.3
   4-Aminobutanal + H2O + Nicotinamide adenine dinucleotide → 4-Aminobutanoate + 2 H+ + Nicotinamide adenine dinucleotide - reduced  (cytosol)
   Genes: WP_013012451.1 or WP_013014484.1

9. 4-aminobutyrate transaminase (ABTA), EC 2.6.1.19
   4-Aminobutanoate + 2-Oxoglutarate → L-Glutamate + Succinic semialdehyde  (cytosol)
   Genes: WP_013013403.1 or WP_013013677.1 or WP_013015158.1 or WP_013015168.1

10. N-acetylglutamate synthase (ACGS), EC 2.3.1.1
   Acetyl-CoA + L-Glutamate → N-Acetyl-L-glutamate + Coenzyme A + H+  (cytosol)
   Genes: WP_013012905.1 or WP_013013108.1 or WP_013014948.1

11. Acetylglutamate kinase (ACGK), EC 2.7.2.8
   N-Acetyl-L-glutamate + ATP → N-Acetyl-L-glutamyl 5-phosphate + ADP  (cytosol)
   Genes: WP_013014967.1 or WP_015586668.1

12. N-acetyl-g-glutamyl-phosphate reductase (AGPR), EC 1.2.1.38
   N-Acetyl-L-glutamate 5-semialdehyde + Nicotinamide adenine dinucleotide phosphate + Phosphate ⇌ N-Acetyl-L-glutamyl 5-phosphate + H+ + Nicotinamide adenine dinucleotide phosphate - reduced  (cytosol)
   Genes: WP_013014969.1 or WP_013015189.1

13. Glutamate 5-kinase (GLU5K), EC 2.7.2.11
   ATP + L-Glutamate → ADP + L-Glutamate 5-phosphate  (cytosol)
   Genes: WP_013013363.1

14. Glutamate-5-semialdehyde dehydrogenase (G5SD), EC 1.2.1.41
   L-Glutamate 5-phosphate + H+ + Nicotinamide adenine dinucleotide phosphate - reduced → L-Glutamate 5-semialdehyde + Nicotinamide adenine dinucleotide phosphate + Phosphate  (cytosol)
   Genes: WP_013013362.1

15. L-glutamate 5-semialdehyde dehydratase (spontaneous) (G5SADs)
   L-Glutamate 5-semialdehyde → 1-Pyrroline-5-carboxylate + H+ + H2O  (cytosol)
   Genes: none (spontaneous)

16. 1-pyrroline-5-carboxylate dehydrogenase (P5CD), EC 1.5.1.12
   1-Pyrroline-5-carboxylate + 2 H2O + Nicotinamide adenine dinucleotide → L-Glutamate + H+ + Nicotinamide adenine dinucleotide - reduced  (cytosol)
   Genes: WP_013014887.1

17. 2-keto-4-methylthiobutyrate transamination (UNK3), EC 2.6.1.5, 2.6.1.57
   L-Glutamate + 2-keto-4-methylthiobutyrate → 2-Oxoglutarate + L-Methionine  (cytosol)
   Genes: WP_013013708.1

18. Ornithine transaminase (ORNTA), EC 2.6.1.13
   2-Oxoglutarate + Ornithine → L-Glutamate + L-Glutamate 5-semialdehyde  (cytosol)
   Genes: WP_013013844.1

19. Pyrroline-5-carboxylate reductase (P5CR), EC 1.5.1.2
   1-Pyrroline-5-carboxylate + 2 H+ + Nicotinamide adenine dinucleotide phosphate - reduced → Nicotinamide adenine dinucleotide phosphate + L-Proline  (cytosol)
   Genes: WP_013013626.1

20. Pyrroline-5-carboxylate reductase(nadh) (P5CRx), EC 1.5.99.8
   1-Pyrroline-5-carboxylate + 2 H+ + Nicotinamide adenine dinucleotide - reduced → Nicotinamide adenine dinucleotide + L-Proline  (cytosol)
   Genes: WP_013013626.1

21. Succinate-semialdehyde dehydrogenase (NAD) (SSALx), EC 1.2.1.24
   H2O + Nicotinamide adenine dinucleotide + Succinic semialdehyde → 2 H+ + Nicotinamide adenine dinucleotide - reduced + Succinate  (cytosol)
   Genes: WP_013012444.1 or WP_013013056.1 or WP_015586558.1 or (WP_013013056.1 and WP_013013394.1)

22. Succinate-semialdehyde dehydrogenase (NADP) (SSALy), EC 1.2.1.79
   H2O + Nicotinamide adenine dinucleotide phosphate + Succinic semialdehyde → 2 H+ + Nicotinamide adenine dinucleotide phosphate - reduced + Succinate  (cytosol)
   Genes: WP_013012444.1 or WP_013013056.1 or WP_013013394.1 or (WP_013013056.1 and WP_013013394.1)

23. Spermidine synthase (SPMS), EC 2.5.1.16
   S-Adenosylmethioninamine + Putrescine → 5-Methylthioadenosine + H+ + Spermidine  (cytosol)
   Genes: WP_013013829.1

24. Methylthioadenosine nucleosidase (MTAN), EC 3.2.2.9
   5-Methylthioadenosine + H2O → 5-Methylthio-D-ribose + Adenine  (cytosol)
   Genes: WP_013013337.1

25. 5-methylthioribose kinase (MTRK), EC 2.7.1.100
   5-Methylthio-D-ribose + ATP → ADP + H+ + 5-Methylthio-5-deoxy-D-ribose 1-phosphate  (cytosol)

26. 5-methylthioribose-1-phosphate isomerase (MTRI), EC 5.3.1.23
   5-Methylthio-5-deoxy-D-ribose 1-phosphate ⇌ 5-Methylthio-5-deoxy-D-ribulose 1-phosphate  (cytosol)
   Genes: WP_013013283.1

27. 5-Methylthio-5-deoxy-D-ribulose 1-phosphate dehydratase (MDRPD), EC 4.2.1.109
   5-Methylthio-5-deoxy-D-ribulose 1-phosphate → H2O + 2,3-diketo-5-methylthio-1-phosphopentane  (cytosol)

28. 2 3 diketo 5 methylthio 1 phosphopentane degradation reaction (DKMPPD2)
   3 H2O + 2,3-diketo-5-methylthio-1-phosphopentane → Formate + 6 H+ + Phosphate + 2-keto-4-methylthiobutyrate  (cytosol)

29. Ornithine cyclodeaminase (ORNCD), EC 4.3.1.12
   Ornithine → Ammonium + L-Proline  (cytosol)
   Genes: WP_013012725.1

30. Adenosylmethionine decarboxylase (ADMDC), EC 4.1.1.50
   S-Adenosyl-L-methionine + H+ → S-Adenosylmethioninamine + CO2  (cytosol)
   Genes: WP_013013828.1 or WP_013014777.1

31. Carbamoyl-phosphate synthase (glutamine-hydrolysing) (CBPS), EC 6.3.5.5
   2 ATP + L-Glutamine + H2O + Bicarbonate → 2 ADP + Carbamoyl phosphate + L-Glutamate + 2 H+ + Phosphate  (cytosol)
   Genes: WP_013013200.1 or (WP_013013161.1 and WP_013014950.1) or (WP_013013200.1 and WP_013014950.1)

32. N-acetylornithine deacetylase (NACODA)
   N-Acetyl-L-glutamate 5-semialdehyde + H2O → Acetate + L-Glutamate 5-semialdehyde  (cytosol)
   Genes: WP_013012327.1 or WP_013013089.1

Genes: WP_013013403.1, WP_013013677.1, WP_013015158.1, WP_013015168.1, WP_013012451.1, WP_013014484.1, WP_013014967.1, WP_015586668.1, WP_013012905.1, WP_013013108.1, WP_013014948.1, WP_013012327.1, WP_013013089.1, WP_013013828.1, WP_013014777.1, WP_013013330.1, WP_013014969.1, WP_013015189.1, WP_015586651.1, WP_013014947.1, WP_013014983.1, WP_013014812.1, WP_013014945.1, WP_013013200.1, WP_013013161.1, WP_013014950.1, WP_013013362.1, WP_013013363.1, WP_013013337.1, WP_013013283.1, WP_013015190.1, WP_013012725.1, WP_013013844.1, WP_013014887.1, WP_013013626.1, WP_013013829.1, WP_013012444.1, WP_013013056.1, WP_015586558.1, WP_013013394.1, WP_013013708.1